# Pyrimidine metabolism - Candidatus Methylopumilus rimovensis
KEGG pathway mrk00240
Organism: Candidatus Methylopumilus rimovensis (Prokaryotes > Bacteria > Betaproteobacteria > Methylopumilus)
Genes are placed on KEGG's reference pathway by orthology. The organism may not use every step.
Only part of this genome's gene assignments is listed here.
Class: Metabolism > Nucleotide metabolism

Pyrimidine ribonucleotide biosynthesis, UMP => UDP/UTP,CDP/CTP (module M00052, partly present):
1. UMP <=> UDP. Reaction R00158.
2. UDP <=> UTP. ATP + UDP <=> ADP + UTP (R00156, EC 2.7.4.6). Catalysed by nucleoside-diphosphate kinase: FIT61_02815.
3. UTP => CTP. ATP + UTP + Ammonia <=> ADP + Orthophosphate + CTP (R00571, EC 6.3.4.2). Catalysed by CTP synthase: FIT61_04105. Alternatively: ATP + UTP + L-Glutamine + H2O <=> ADP + Orthophosphate + CTP + L-Glutamate (R00573, EC 6.3.4.2). Catalysed by CTP synthase: FIT61_04105.
4. CTP <=> CDP. ATP + CDP <=> ADP + CTP (R00570, EC 2.7.4.6). Catalysed by nucleoside-diphosphate kinase: FIT61_02815.

Further reactions:
* L-Glutamine => Carbamoyl phosphate. 2 ATP + L-Glutamine + HCO3- + H2O <=> 2 ADP + Orthophosphate + L-Glutamate + Carbamoyl phosphate (R00575, EC 6.3.5.5). Catalysed by carbamoyl-phosphate synthase large subunit: carB (FIT61_02060); carbamoyl-phosphate synthase small subunit: carA (FIT61_02055).
* Orotate + 5-Phospho-alpha-D-ribose 1-diphosphate <=> Orotidine 5'-phosphate. Orotidine 5'-phosphate + Diphosphate <=> Orotate + 5-Phospho-alpha-D-ribose 1-diphosphate (R01870, EC 2.4.2.10). Catalysed by orotate phosphoribosyltransferase: pyrE (FIT61_00705).
* Orotidine 5'-phosphate => UMP. Orotidine 5'-phosphate <=> UMP + CO2 (R00965, EC 4.1.1.23). Catalysed by orotidine-5'-phosphate decarboxylase: pyrF (FIT61_03975).
* dUDP <=> dUTP. ATP + dUDP <=> ADP + dUTP (R02331, EC 2.7.4.6). Catalysed by nucleoside-diphosphate kinase: FIT61_02815.
* dTDP <=> dTTP. ATP + dTDP <=> ADP + dTTP (R02093, EC 2.7.4.6). Catalysed by nucleoside-diphosphate kinase: FIT61_02815.
* Uracil => UMP. UMP + Diphosphate <=> Uracil + 5-Phospho-alpha-D-ribose 1-diphosphate (R00966, EC 2.4.2.9). Catalysed by pyrimidine operon attenuation protein / uracil phosphoribosyltransferase: pyrR (FIT61_04895).
* UMP => Uridine. UMP + H2O <=> Uridine + Orthophosphate (R00963, EC 3.1.3.5). Catalysed by 5'/3'-nucleotidase: surE (FIT61_04625).
* dUMP => Deoxyuridine. dUMP + H2O <=> Deoxyuridine + Orthophosphate (R02102, EC 3.1.3.5). Catalysed by 5'/3'-nucleotidase: surE.
* dTMP => Thymidine. dTMP + H2O <=> Thymidine + Orthophosphate (R01569, EC 3.1.3.5). Catalysed by 5'/3'-nucleotidase: surE.
* CMP => Cytidine. CMP + H2O <=> Cytidine + Orthophosphate (R00511, EC 3.1.3.5). Catalysed by 5'/3'-nucleotidase: surE.
* CMP <=> CDP. ATP + CMP <=> ADP + CDP (R00512, EC 2.7.4.25). Catalysed by CMP/dCMP kinase: FIT61_03955.
* dCDP <=> dCTP. ATP + dCDP <=> ADP + dCTP (R02326, EC 2.7.4.6). Catalysed by nucleoside-diphosphate kinase: FIT61_02815.
* dCMP => Deoxycytidine. dCMP + H2O <=> Deoxycytidine + Orthophosphate (R01664, EC 3.1.3.5). Catalysed by 5'/3'-nucleotidase: surE.
* dCMP <=> dCDP. ATP + dCMP <=> ADP + dCDP (R01665, EC 2.7.4.25). Catalysed by CMP/dCMP kinase: FIT61_03955.
* 2'-Deoxy-5-hydroxymethylcytidine-5'-diphosphate => 2'-Deoxy-5-hydroxymethylcytidine-5'-triphosphate. 2'-Deoxy-5-hydroxymethylcytidine-5'-diphosphate + ATP <=> 2'-Deoxy-5-hydroxymethylcytidine-5'-triphosphate + ADP (R00139, EC 2.7.4.6). Catalysed by nucleoside-diphosphate kinase: FIT61_02815.
* 3'-UMP => Uridine. 3'-UMP + H2O <=> Uridine + Orthophosphate (R01877, EC 3.1.3.6). Catalysed by 5'/3'-nucleotidase: surE.
* 3'-CMP => Cytidine. 3'-CMP + H2O <=> Cytidine + Orthophosphate (R02370, EC 3.1.3.6). Catalysed by 5'/3'-nucleotidase: surE.
